O-Antigen nucleotide sugar biosynthesis - Magnetospirillum gryphiswaldense MSR-1
KEGG pathway mgry00541
Organism: Magnetospirillum gryphiswaldense MSR-1 (Prokaryotes > Bacteria > Alphaproteobacteria > Magnetospirillum)
Genes are placed on KEGG's reference pathway by orthology. The organism may not use every step.
Class: Metabolism > Glycan biosynthesis and metabolism

[dTDP-L-Rha biosynthesis, Glc-1P => dTDP-L-Rha (module M00793, partly present)]
(1) D-Glucose 1-phosphate => dTDP-glucose. dTTP + D-Glucose 1-phosphate <=> Diphosphate + dTDP-glucose (R02328, EC 2.7.7.24). Catalysed by glucose-1-phosphate thymidylyltransferase: rmlA1 (MSR1_39260).
(2) dTDP-glucose => dTDP-4-oxo-6-deoxy-D-glucose. dTDP-glucose <=> dTDP-4-oxo-6-deoxy-D-glucose + H2O (R06513, EC 4.2.1.46). Catalysed by dTDP-glucose 4,6-dehydratase: rffG (MSR1_04660).
(3) dTDP-4-oxo-6-deoxy-D-glucose => dTDP-4-dehydro-beta-L-rhamnose. Reaction R06514. No gene is listed for this step.
(4) dTDP-4-dehydro-beta-L-rhamnose => dTDP-L-rhamnose. Reaction R02777. No gene is listed for this step.

[UDP-GalNAcA biosynthesis, UDP-GlcNAc => UDP-GalNAcA (module M01036, partly present)]
(1) UDP-N-acetyl-alpha-D-glucosamine => UDP-N-acetyl-2-amino-2-deoxy-D-glucuronate. UDP-N-acetyl-alpha-D-glucosamine + 2 NAD+ + H2O <=> UDP-N-acetyl-2-amino-2-deoxy-D-glucuronate + 2 NADH + 2 H+ (R00421, EC 1.1.1.136). Catalysed by UDP-N-acetyl-D-glucosamine/UDP-N-acetyl-D-galactosamine dehydrogenase: wbpA (MSR1_30870).
(2) UDP-N-acetyl-2-amino-2-deoxy-D-glucuronate <=> UDP-N-acetyl-D-galactosaminuronic acid. Reaction R08706. No gene is listed for this step.
(3) From the substrate of step 1: UDP-N-acetyl-alpha-D-glucosamine => UDP-N-acetyl-D-galactosamine. Reaction R00418. No gene is listed for this step.
(4) UDP-N-acetyl-D-galactosamine => UDP-N-acetyl-D-galactosaminuronic acid. UDP-N-acetyl-D-galactosamine + 2 NAD+ + H2O <=> UDP-N-acetyl-D-galactosaminuronic acid + 2 NADH + 2 H+ (R06894, EC 1.1.1.-). Catalysed by UDP-N-acetyl-D-glucosamine/UDP-N-acetyl-D-galactosamine dehydrogenase: wbpA.

[Further reactions]
- UDP-N-acetyl-alpha-D-glucosamine => UDP-2-acetamido-2,6-dideoxy-beta-L-arabino-hexos-4-ulose. UDP-N-acetyl-alpha-D-glucosamine <=> UDP-2-acetamido-2,6-dideoxy-beta-L-arabino-hexos-4-ulose + H2O (R09697, EC 4.2.1.115). Catalysed by UDP-N-acetylglucosamine 4,6-dehydratase: pseB (MSR1_01430).
- UDP-glucose => UDP-glucuronate. UDP-glucose + H2O + 2 NAD+ <=> UDP-glucuronate + 2 NADH + 2 H+ (R00286, EC 1.1.1.22). Catalysed by UDPglucose 6-dehydrogenase: tuaD (MSR1_26860), algD (MSR1_39100).
- CDP-4-dehydro-6-deoxy-D-glucose => CDP-4-dehydro-3,6-dideoxy-D-glucose. CDP-4-dehydro-3,6-dideoxy-D-glucose + NAD+ + H2O <=> CDP-4-dehydro-6-deoxy-D-glucose + NADH + H+ (R03391, EC 1.17.1.1). Catalysed by CDP-4-dehydro-6-deoxyglucose reductase, E3: dmpP (MSR1_32410).
- CDP-4-dehydro-6-deoxy-D-glucose => CDP-4-dehydro-3,6-dideoxy-D-glucose. CDP-4-dehydro-3,6-dideoxy-D-glucose + NADP+ + H2O <=> CDP-4-dehydro-6-deoxy-D-glucose + NADPH + H+ (R03392, EC 1.17.1.1). Catalysed by CDP-4-dehydro-6-deoxyglucose reductase, E3: dmpP.
- UDP-N-acetyl-2-amino-2-deoxy-D-glucuronate => UDP-2-acetamido-2-deoxy-alpha-D-ribo-hex-3-uluronate. UDP-N-acetyl-2-amino-2-deoxy-D-glucuronate + NAD+ <=> UDP-2-acetamido-2-deoxy-alpha-D-ribo-hex-3-uluronate + NADH + H+ (R10140, EC 1.1.1.335). Catalysed by UDP-N-acetyl-2-amino-2-deoxyglucuronate dehydrogenase: ycjS_1 (MSR1_31310).
- UDP-N-acetyl-alpha-D-glucosamine <=> UDP-N-acetyl-D-mannosamine (R00420, EC 5.1.3.14). Catalysed by UDP-N-acetylglucosamine 2-epimerase (non-hydrolysing): wecB (MSR1_06700), legG (MSR1_31120), wbpI (MSR1_31510).
- D-Mannose 1-phosphate <=> GDP-mannose. GTP + D-Mannose 1-phosphate <=> Diphosphate + GDP-mannose (R00885, EC 2.7.7.13). Catalysed by mannose-1-phosphate guanylyltransferase / mannose-6-phosphate isomerase: algA (MSR1_31730).
- D-Glucose 1-phosphate <=> UDP-glucose. UTP + D-Glucose 1-phosphate <=> Diphosphate + UDP-glucose (R00289, EC 2.7.7.9). Catalysed by UTP--glucose-1-phosphate uridylyltransferase: gtaB_2 (MSR1_26870), gtaB_1 (MSR1_23300).
- N-Acetyl-alpha-D-glucosamine 1-phosphate => UDP-N-acetyl-alpha-D-glucosamine. UTP + N-Acetyl-alpha-D-glucosamine 1-phosphate <=> Diphosphate + UDP-N-acetyl-alpha-D-glucosamine (R00416, EC 2.7.7.23). Catalysed by bifunctional UDP-N-acetylglucosamine pyrophosphorylase / glucosamine-1-phosphate N-acetyltransferase: glmU (MSR1_21270).

[Other genes on the map]
- MSR1_39240: UDP-glucose 4-epimerase [K01784; EC 5.1.3.2]
- MSR1_14850: UDP-glucose 4-epimerase [K08679; EC 5.1.3.6]
- algC (MSR1_26680): Phosphomannomutase/phosphoglucomutase [K01840; EC 5.4.2.8]

[Modules complete in this genome]
- ADP-LDmanHep biosynthesis, sedoheptulose-7P => ADP-LDmanHep (M00064)
